Phospholipid biosynthesis in Acidihalobacter yilgarnensis F5

Genome GCF_001753245.1 (Gammaproteobacteria); 7 of 8 orthologous groups present.

- PlsC, 1-acyl-sn-glycerol-3-phosphate acyltransferase (COG0204; EC 2.3.1.51): BI364_RS03360 (WP_070077554.1, 266 aa), BI364_RS16100 (WP_070079604.1, 243 aa)
  a 1-acyl-sn-glycero-3-phosphate + an acyl-CoA = a 1,2-diacyl-sn-glycero-3-phosphate + CoA
- CdsA, CDP-diglyceride synthetase (COG0575; EC 2.7.7.41): BI364_RS10705 (WP_070078729.1, 275 aa)
  a 1,2-diacyl-sn-glycero-3-phosphate + CTP + H(+) = a CDP-1,2-diacyl-sn-glycerol + diphosphate
- Cls, Phosphatidylserine/phosphatidylglycerophosphate/cardiolipin synthase (COG1502; EC 2.7.8.8): BI364_RS03925 (WP_070077645.1, 401 aa), BI364_RS06145 (WP_070077980.1, 286 aa), BI364_RS07895 (WP_070079966.1, 296 aa), BI364_RS11080 (WP_070078787.1, 294 aa), BI364_RS15155 (WP_070079452.1, 478 aa)
  a CDP-1,2-diacyl-sn-glycerol + L-serine = a 1,2-diacyl-sn-glycero-3-phospho-L-serine + CMP + H(+)
- Psd, Phosphatidylserine decarboxylase (COG0688; EC 4.1.1.65): BI364_RS04370 (WP_070077714.1, 228 aa), BI364_RS06230 (WP_070077993.1, 287 aa), BI364_RS10920 (WP_070078765.1, 200 aa)
  a 1,2-diacyl-sn-glycero-3-phospho-L-serine + H(+) = a 1,2-diacyl-sn-glycero-3-phosphoethanolamine + CO2
- PgsA, Phosphatidylglycerophosphate synthase (COG0558; EC 2.7.8.5): BI364_RS08510 (WP_070078378.1, 181 aa)
  a CDP-1,2-diacyl-sn-glycerol + sn-glycerol 3-phosphate = a 1,2-diacyl-sn-glycero-3-phospho-(1'-sn-glycero-3'-phosphate) + CMP + H(+)
- PgpA, Phosphatidylglycerophosphatase A (COG1267; EC 3.1.3.27): BI364_RS04200 (WP_070077691.1, 165 aa)
  a 1,2-diacyl-sn-glycero-3-phospho-(1'-sn-glycero-3'-phosphate) + H2O = a 1,2-diacyl-sn-glycero-3-phospho-(1'-sn-glycerol) + phosphate
- PgpB, Membrane-associated phospholipid phosphatase (COG0671; EC 3.1.3.27): BI364_RS03350 (WP_156782605.1, 179 aa), BI364_RS05225 (WP_156782631.1, 205 aa)
  a 1,2-diacyl-sn-glycero-3-phospho-(1'-sn-glycero-3'-phosphate) + H2O = a 1,2-diacyl-sn-glycero-3-phospho-(1'-sn-glycerol) + phosphate
Not found in this genome: PlsB (COG2937)
